16bestgem Chordaria linearis: folate transformations I
Organism: Chordaria linearis
10 reactions and 20 genes.

1. 5-methyltetrahydrofolate:NAD+ oxidoreductase (1.5.1.20-RXN)
   a 5-methyltetrahydrofolate + NAD(P)+ <=> a 5,10-methylenetetrahydrofolate + NAD(P)H + H+  (cytosol)
   Genes: (C_linearis_contig21_5290_1) or (C_linearis_contig16_3625_1) or (C_linearis_contig3_7653_1)

2. 5,10-methylenetetrahydrofolate:NAD+ oxidoreductase (1.5.1.15-RXN)
   a 5,10-methylenetetrahydrofolate + NAD+ => a 5,10-methenyltetrahydrofolate + NADH  (cytosol)
   Genes: (C_linearis_contig1_269_1) or (C_linearis_contig36_9072_1)

3. 5,10-Methenyltetrahydrofolate 5-hydrolase(decyclizing) (METHENYLTHFCYCLOHYDRO-RXN)
   a 5,10-methenyltetrahydrofolate + H2O <=> an N10-formyltetrahydrofolate + H+  (cytosol)
   Genes: (C_linearis_contig19_4618_1) or (C_linearis_contig36_9072_1) or (C_linearis_contig53_12321_1) or (C_linearis_contig3_7539_1)

4. 10-Formyltetrahydrofolate amidohydrolase (FORMYLTHFDEFORMYL-RXN)
   an N10-formyltetrahydrofolate + H2O => a tetrahydrofolate + formate + H+  (cytosol)
   Genes: C_linearis_contig66_13915_1

5. Formate:tetrahydrofolate ligase (ADP-forming) (FORMATETHFLIG-RXN)
   a tetrahydrofolate + ATP + formate => an N10-formyltetrahydrofolate + ADP + phosphate  (cytosol)
   Genes: (C_linearis_contig36_9072_1) or (C_linearis_contig53_12321_1) or (C_linearis_contig19_4618_1) or (C_linearis_contig3_7539_1)

6. glycine synthase (GCVMULTI-RXN)
   glycine + a tetrahydrofolate + NAD+ <=> a 5,10-methylenetetrahydrofolate + ammonium + CO2 + NADH  (cytosol)
   Genes: (C_linearis_contig7_14528_1) or (C_linearis_contig35_9002_1) or (C_linearis_contig7_14527_1) or (C_linearis_contig89_16410_1)

7. 5,10-Methylenetetrahydrofolate:glycine hydroxymethyltransferase (GLYOHMETRANS-RXN)
   L-serine + a tetrahydrofolate <=> glycine + a 5,10-methylenetetrahydrofolate + H2O  (cytosol)
   Genes: (C_linearis_contig1_303_1) or (C_linearis_contig53_12327_1) or (C_linearis_contig20_5085_1)

8. 5,10-methylenetetrahydrofolate:NADP+ oxidoreductase (METHYLENETHFDEHYDROG-NADP-RXN)
   a 5,10-methylenetetrahydrofolate + NADP+ <=> a 5,10-methenyltetrahydrofolate + NADPH  (cytosol)
   Genes: (C_linearis_contig19_4618_1) or (C_linearis_contig36_9072_1) or (C_linearis_contig53_12321_1) or (C_linearis_contig3_7539_1) or (C_linearis_contig1_269_1)

9. 5-Formyltetrahydrofolate cyclo-ligase (ADP-forming) (5-FORMYL-THF-CYCLO-LIGASE-RXN)
   a (6S)-5-formyltetrahydrofolate + ATP => a 5,10-methenyltetrahydrofolate + ADP + phosphate  (cytosol)
   Genes: (C_linearis_contig13_2214_1) or (C_linearis_contig3_7752_1)

10. 5-Methyltetrahydrofolate:L-homocysteine S-methyltransferase (HOMOCYSMETB12-RXN)
   a 5-methyltetrahydrofolate + L-homocysteine => L-methionine + a tetrahydrofolate  (cytosol)
   Genes: (C_linearis_contig14_2894_1) or (C_linearis_contig28_7014_1)